L-leucine biosynthesis in Spinactinospora alkalitolerans

Class: Amino-acid biosynthesis. Proteins placed by automatic annotation (unreviewed entries).

Sub-pathway: L-leucine from 3-methyl-2-oxobutanoate
Step 1 of 4: 2-isopropylmalate synthase (EC 2.3.3.13). Genes: leuA (HDA32_004176, A0A852TX17)
  3-methyl-2-oxobutanoate + acetyl-CoA + H2O = (2S)-2-isopropylmalate + CoA + H(+) [RHEA:21524]
Step 2 of 4: 3-isopropylmalate dehydratase (EC 4.2.1.33). Genes: leuD (HDA32_001001, A0A852TQQ3), leuC (HDA32_001000, A0A852TVF9)
  (2R,3S)-3-isopropylmalate = (2S)-2-isopropylmalate [RHEA:32287]
Step 4 of 4: branched-chain-amino-acid transaminase (EC 2.6.1.42). Genes: HDA32_000988 (A0A852TPI6)
  L-leucine + 2-oxoglutarate = 4-methyl-2-oxopentanoate + L-glutamate [RHEA:18321]
  L-valine + 2-oxoglutarate = 3-methyl-2-oxobutanoate + L-glutamate [RHEA:24813]
  L-isoleucine + 2-oxoglutarate = (S)-3-methyl-2-oxopentanoate + L-glutamate [RHEA:24801]
